A KEGG organism pathway
Organism: Spirosoma radiotolerans (Prokaryotes > Bacteria > Bacteroidota > Spirosoma)
Projected from a reference pathway through KEGG orthologs, so not all of it need apply to this organism.
Only part of this genome's gene assignments is listed here.

Genes
SD10_00255: exodeoxyribonuclease III [K01142; EC 3.1.11.2]
SD10_06070: exodeoxyribonuclease III [K01142; EC 3.1.11.2]
SD10_12700: Fe-S cluster assembly protein HesB [K01247; EC 3.2.2.21]
SD10_08880: DNA ligase [K01972; EC 6.5.1.2]
SD10_22995: adenine glycosylase [K03575; EC 3.2.2.31]
SD10_04595: uracil-DNA glycosylase [K03648; EC 3.2.2.27]
SD10_05155: 3-methyladenine DNA glycosylase [K03652; EC 3.2.2.21]
SD10_07340: recombinase RecJ [K07462; EC 3.1.-.-]
SD10_26745: DNA-formamidopyrimidine glycosylase [K10563; EC 3.2.2.23, 4.2.99.18]
SD10_02695: DNA lyase [K10773; EC 3.2.2.-, 4.2.99.18]
SD10_11100: endonuclease III [K10773; EC 3.2.2.-, 4.2.99.18]
SD10_22870: endonuclease III [K10773; EC 3.2.2.-, 4.2.99.18]

This pathway is Base excision repair - Spirosoma radiotolerans.
KEGG pathway srd03410
Class: Genetic Information Processing > Replication and repair
